# Protein biosynthesis > translation elongation > eEF2 mRNA-translocation factor activity > regulatory eEF2 diphthamide-modification > diphthine methyl ester synthase (DPH5)

Organism: Oryza sativa Japonica Group
Source: MapMan bin assignment (MapMan store resource 541)

Genes assigned to this bin (1):
- LOC4332866 (probable diphthine methyl ester synthase)

Identifier: 17.4.2.2.5
Parent bin: Protein biosynthesis > translation elongation > eEF2 mRNA-translocation factor activity > regulatory eEF2 diphthamide-modification
